Organism: Shewanella aestuarii. Proteins placed by automatic annotation (unreviewed entries).

Member: glycerol-3-phosphate dehydrogenase [NAD(P)(+)] (EC 1.1.1.94); glycerol-3-phosphate dehydrogenase (NAD(+)) (EC 1.1.1.8). Genes: gpsA (HBH39_17235, A0A6G9QN29)
  sn-glycerol 3-phosphate + NAD(+) = dihydroxyacetone phosphate + NADH + H(+) [RHEA:11092]
  sn-glycerol 3-phosphate + NADP(+) = dihydroxyacetone phosphate + NADPH + H(+) [RHEA:11096]

Pathway: glycerophospholipid metabolism (membrane lipid metabolism) in Shewanella aestuarii.
